# Oropetium_20150105_02231 targets

Organism: Oropetium thomaeum
Source: PlantRegMap
Method: promoter motif matches that lie in conserved elements or pass the FunTFBS conservation filter

Targets with a functional binding site (FunTFBS) (17):
Oropetium_20150105_03346, Oropetium_20150105_03725, Oropetium_20150105_05943, Oropetium_20150105_07249, Oropetium_20150105_09010, Oropetium_20150105_10613, Oropetium_20150105_10798, Oropetium_20150105_10848, Oropetium_20150105_11313, Oropetium_20150105_11473, Oropetium_20150105_12636, Oropetium_20150105_12785, Oropetium_20150105_16206, Oropetium_20150105_26382, Oropetium_20150105_26840, Oropetium_20150105_27294, Oropetium_20150105_27909

Targets with a motif in a conserved element (122):
Oropetium_20150105_00271, Oropetium_20150105_00279, Oropetium_20150105_00607, Oropetium_20150105_00816, Oropetium_20150105_01209, Oropetium_20150105_01550, Oropetium_20150105_01869, Oropetium_20150105_02635, Oropetium_20150105_02865, Oropetium_20150105_02917, Oropetium_20150105_03114, Oropetium_20150105_03341, Oropetium_20150105_03342, Oropetium_20150105_03344, Oropetium_20150105_03393, Oropetium_20150105_03429, Oropetium_20150105_03651, Oropetium_20150105_03652, Oropetium_20150105_03657, Oropetium_20150105_03961, Oropetium_20150105_04556, Oropetium_20150105_04645, Oropetium_20150105_05017, Oropetium_20150105_05650, Oropetium_20150105_06572,
Oropetium_20150105_06602, Oropetium_20150105_06627, Oropetium_20150105_07176, Oropetium_20150105_07384, Oropetium_20150105_07385, Oropetium_20150105_07711, Oropetium_20150105_07729, Oropetium_20150105_07744, Oropetium_20150105_08063, Oropetium_20150105_08723, Oropetium_20150105_09559, Oropetium_20150105_09619, Oropetium_20150105_09877, Oropetium_20150105_09983, Oropetium_20150105_10034, Oropetium_20150105_10484, Oropetium_20150105_10790, Oropetium_20150105_10791, Oropetium_20150105_10796, Oropetium_20150105_11264, Oropetium_20150105_11284, Oropetium_20150105_11405, Oropetium_20150105_11445, Oropetium_20150105_11650, Oropetium_20150105_11651,
Oropetium_20150105_11800, Oropetium_20150105_11857, Oropetium_20150105_11997, Oropetium_20150105_12075, Oropetium_20150105_12176, Oropetium_20150105_12318, Oropetium_20150105_12500, Oropetium_20150105_12829, Oropetium_20150105_13001, Oropetium_20150105_13016, Oropetium_20150105_13079, Oropetium_20150105_13201, Oropetium_20150105_13502, Oropetium_20150105_13591, Oropetium_20150105_13592, Oropetium_20150105_13609, Oropetium_20150105_13802, Oropetium_20150105_14262, Oropetium_20150105_14390, Oropetium_20150105_15164, Oropetium_20150105_15481, Oropetium_20150105_15493, Oropetium_20150105_15663, Oropetium_20150105_15716, Oropetium_20150105_16079,
Oropetium_20150105_16595, Oropetium_20150105_16875, Oropetium_20150105_16909, Oropetium_20150105_16910, Oropetium_20150105_17115, Oropetium_20150105_17210, Oropetium_20150105_17575, Oropetium_20150105_17613, Oropetium_20150105_17722, Oropetium_20150105_18273, Oropetium_20150105_18339, Oropetium_20150105_18458, Oropetium_20150105_18481, Oropetium_20150105_18652, Oropetium_20150105_19030, Oropetium_20150105_19096, Oropetium_20150105_19107, Oropetium_20150105_19118, Oropetium_20150105_19390, Oropetium_20150105_19413, Oropetium_20150105_19462, Oropetium_20150105_19564, Oropetium_20150105_19851, Oropetium_20150105_21217, Oropetium_20150105_21300,
Oropetium_20150105_21302, Oropetium_20150105_21664, Oropetium_20150105_21680, Oropetium_20150105_22331, Oropetium_20150105_22677, Oropetium_20150105_22685, Oropetium_20150105_23485, Oropetium_20150105_23527, Oropetium_20150105_23991, Oropetium_20150105_24358, Oropetium_20150105_25078, Oropetium_20150105_25189, Oropetium_20150105_25984, Oropetium_20150105_26658, Oropetium_20150105_26855, Oropetium_20150105_27727, Oropetium_20150105_27906, Oropetium_20150105_28267, Oropetium_20150105_28362, Oropetium_20150105_28367, Oropetium_20150105_28380, Oropetium_20150105_28432
